# Base excision repair - Thalassotalea nanhaiensis
KEGG pathway tnn03410
Organism: Thalassotalea nanhaiensis (Prokaryotes > Bacteria > other Gammaproteobacteria > Thalassotalea)
Genes are placed on KEGG's reference pathway by orthology. The organism may not use every step.
Only part of this genome's gene assignments is listed here.
Class: Genetic Information Processing > Replication and repair

[Genes]
  xthA (RI845_11530): exodeoxyribonuclease III [K01142; EC 3.1.11.2]
  polA (RI845_18640): DNA polymerase I [K02335; EC 2.7.7.7]
  mutY (RI845_11675): A/G-specific adenine glycosylase [K03575; EC 3.2.2.31]
  ung (RI845_15195): uracil-DNA glycosylase [K03648; EC 3.2.2.27]
  recJ (RI845_14745): single-stranded-DNA-specific exonuclease [K07462; EC 3.1.-.-]
  mutM (RI845_02060): formamidopyrimidine-DNA glycosylase [K10563; EC 3.2.2.23, 4.2.99.18]
  nth (RI845_08310): endonuclease III [K10773; EC 3.2.2.-, 4.2.99.18]
